Pentose phosphate pathway in Aliiroseovarius halocynthiae

Class: Carbohydrate degradation. Proteins placed by automatic annotation (unreviewed entries).

Sub-pathway: D-ribose 5-phosphate from D-ribulose 5-phosphate (non-oxidative stage)
Step 1 of 1: ribose-5-phosphate isomerase (EC 5.3.1.6). Genes: rpiA (FIL88_04180, A0A545SV10)
  aldehydo-D-ribose 5-phosphate = D-ribulose 5-phosphate [RHEA:14657]

Sub-pathway: D-glyceraldehyde 3-phosphate and beta-D-fructose 6-phosphate from D-ribose 5-phosphate and D-xylulose 5-phosphate (non-oxidative stage)
Step 2 of 3: transaldolase (EC 2.2.1.2). Genes: fsa (FIL88_01875, A0A545STS9)
  D-sedoheptulose 7-phosphate + D-glyceraldehyde 3-phosphate = D-erythrose 4-phosphate + beta-D-fructose 6-phosphate [RHEA:17053]

Sub-pathway: D-ribulose 5-phosphate from D-glucose 6-phosphate (oxidative stage)
Step 1 of 3: glucose-6-phosphate dehydrogenase (NADP(+)) (EC 1.1.1.49); glucose-6-phosphate dehydrogenase [NAD(P)(+)] (EC 1.1.1.363). Genes: zwf (FIL88_05450, A0A545SVM3)
  D-glucose 6-phosphate + NADP(+) = 6-phospho-D-glucono-1,5-lactone + NADPH + H(+) [RHEA:15841]
Step 2 of 3: 6-phosphogluconolactonase (EC 3.1.1.31). Genes: pgl (FIL88_05455, A0A545SVM7)
  6-phospho-D-glucono-1,5-lactone + H2O = 6-phospho-D-gluconate + H(+) [RHEA:12556]
Step 3 of 3: phosphogluconate dehydrogenase (NADP(+)-dependent, decarboxylating) (EC 1.1.1.44). Genes: gndA (FIL88_16215, A0A545SL73)
  6-phospho-D-gluconate + NADP(+) = D-ribulose 5-phosphate + CO2 + NADPH [RHEA:10116]
